EIF5A hypusination in Sporisorium graminicola

Class: Protein modification. Proteins placed by automatic annotation (unreviewed entries).

Member: deoxyhypusine monooxygenase (EC 1.14.99.29). Genes: LIA1 (EX895_000545, A0A4U7L1H0)
  [eIF5A protein]-deoxyhypusine + AH2 + O2 = [eIF5A protein]-hypusine + A + H2O [RHEA:14101]
